Organism: Mus musculus
Category: Protein Pathway
Propagated by homology from SMP0111862

## Summary
Protein synthesis is an essential life process that builds the important large amino acid macromolecules that function as enzymes, antibodies, and cellular structural components. Although synthesis begins with the transcription of DNA into RNA, this pathway depicts the reactions that occur during translation. Transcribed messenger RNA (mRNA), which contains the genetic code to direct protein synthesis, is transported out of the nucleus and becomes bound to ribosomes in the cytoplasm or endoplasmic reticulum. The amino acids required to assemble polypeptide chains are delivered to the ribosomes using transfer RNA (tRNA). Each tRNA molecule has both a binding site for a specific amino acid and a three-nucleotide sequence called the anticodon that forms three complementary base pairs with an mRNA codon. Charging or loading the appropriate amino acid onto its tRNA is carried out by an aminoacyl-tRNA synthetase (aaRS or ARS), also called tRNA-ligase. This enzyme catalyzes the esterification of an amino acid to one of all its compatible tRNAs to form an aminoacyl-tRNA. Each of the twenty amino acids has a corresponding aa-tRNA made by a specific aminoacyl-tRNA synthetase. Ribosomes match the anticodons of the charged tRNA molecules with successive codons of the mRNA. After a match is found, the ribosome transfers the amino acid from the matching tRNA onto the growing peptide chain via a reaction termed peptide condensation, and the tRNAs, no longer carrying amino acids, are released.

## Proteins
60S ribosomal protein L14 (Rpl14, Q9CR57); 60S ribosomal protein L15 (Rpl15, Q9CZM2); 60S ribosomal protein L13 (Rpl13, P47963); 60S ribosomal protein L13a (Rpl13a, P19253); 60S ribosomal protein L18a (Rpl18a, P62717); 60S ribosomal protein L17 (Rpl17, Q9CPR4); 60S ribosomal protein L12 (Rpl12, P35979); 60S ribosomal protein L11 (Rpl11, Q9CXW4); 60S ribosomal protein L10 (Rpl10, Q6ZWV3); 60S ribosomal protein L10a (Rpl10a, P53026); 60S ribosomal protein L27a (Rpl27a, P14115); 60S ribosomal protein L26 (Rpl26, P61255); 60S ribosomal protein L24 (Rpl24, Q8BP67); 60S ribosomal protein L23 (Rpl23, P62830); 60S ribosomal protein L27 (Rpl27, P61358); 60S ribosomal protein L18 (Rpl18, P35980); 60S ribosomal protein L23a (Rpl23a, P62751); 60S ribosomal protein L22 (Rpl22, P67984); 60S ribosomal protein L21 (Rpl21, O09167); 60S ribosomal protein L19 (Rpl19, P84099); 60S ribosomal protein L36 (Rpl36, P47964); 60S ribosomal protein L36a (Rpl36a, P83882); 60S ribosomal protein L35 (Rpl35, Q6ZWV7); 60S ribosomal protein L35a (Rpl35a, O55142); 60S ribosomal protein L29 (Rpl29, P47915); 60S ribosomal protein L28 (Rpl28, P41105); 60S ribosomal protein L34 (Rpl34, Q9D1R9); 60S ribosomal protein L32 (Rpl32, P62911); 60S ribosomal protein L31 (Rpl31, P62900); 60S ribosomal protein L30 (Rpl30, P62889); 60S acidic ribosomal protein P1 (Rplp1, P47955); 60S acidic ribosomal protein P0 (Rplp0, P14869); 60S ribosomal protein L41 (Rpl41, P62947); 60S ribosomal protein L37 (Rpl37, Q9D823); 60S ribosomal protein L37a (Rpl37a, P61514); Ubiquitin-60S ribosomal protein L40 (Uba52, P62984); 60S ribosomal protein L39 (Rpl39, P62892); 60S ribosomal protein L38 (Rpl38, Q9JJI8); Glutamine--tRNA ligase (Qars1, Q8BML9); 60S ribosomal protein L7a (Rpl7a, P12970); 60S ribosomal protein L6 (Rpl6, P47911); 60S ribosomal protein L5 (Rpl5, P47962); 60S ribosomal protein L9 (Rpl9, P51410); 60S ribosomal protein L8 (Rpl8, P62918); 60S ribosomal protein L7 (Rpl7, P14148); 60S ribosomal protein L4 (Rpl4, Q9D8E6); 60S ribosomal protein L3 (Rpl3, P27659); 40S ribosomal protein S8 (Rps8, P62242); 40S ribosomal protein S7 (Rps7, P62082); 40S ribosomal protein S3a (Rps3a1, P97351); 40S ribosomal protein S3 (Rps3, P62908); 40S ribosomal protein S2 (Rps2, P25444); 60S acidic ribosomal protein P2 (Rplp2, P99027); 40S ribosomal protein S6 (Rps6, P62754); 40S ribosomal protein S5 (Rps5, P97461); 40S ribosomal protein S4, X isoform (Rps4x, P62702); 40S ribosomal protein S17 (Rps17, P63276); 40S ribosomal protein S13 (Rps13, P62301); 40S ribosomal protein S12 (Rps12, P63323); 40S ribosomal protein S11 (Rps11, P62281); 40S ribosomal protein S10 (Rps10, P63325); 40S ribosomal protein S16 (Rps16, P14131); 40S ribosomal protein S15a (Rps15a, P62245); 40S ribosomal protein S15 (Rps15, P62843); 40S ribosomal protein S14 (Rps14, P62264); 40S ribosomal protein S9 (Rps9, Q6ZWN5); 40S ribosomal protein S24 (Rps24, P62849); 40S ribosomal protein S23 (Rps23, P62267); 40S ribosomal protein S21 (Rps21, Q9CQR2); 40S ribosomal protein S20 (Rps20, P60867); 40S ribosomal protein S28 (Rps28, P62858); 40S ribosomal protein S27 (Rps27, Q6ZWU9); 40S ribosomal protein S26 (Rps26, P62855); 40S ribosomal protein S25 (Rps25, P62852); 40S ribosomal protein S19 (Rps19, Q9CZX8); 40S ribosomal protein S18 (Rps18, P62270); Receptor of activated protein C kinase 1 (Rack1, P68040); 40S ribosomal protein SA (Rpsa, P14206); 40S ribosomal protein S30 (Fau, P62862); 40S ribosomal protein S29 (Rps29, P62274)

## Metabolites
Adenosine monophosphate; Adenosine triphosphate; L-Glutamine; Pyrophosphate

## Reactions
1. Adenosine triphosphate + L-Glutamine + tRNA(Gln) => L-Glutaminyl-tRNA(Gln) + Adenosine monophosphate + Pyrophosphate; catalyst: Glutamine--tRNA ligase (Qars1); in Cytoplasm
2. L-Glutaminyl-tRNA(Gln) + Large 60S Ribosomal Subunit (Mus musculus)_Small 40S Ribosomal Subunit (Mus musculus)_mRNA (Rps14, Rps3, Rps8, Rpsa, Rps27, Rps15a, Rps10, Rps4x, Rps23, Rps9, Rps16, Rps21, Rps12, Rps25, Rps6, Rps19, Rps2, Rps18, Rack1, Rps7, Fau, Rps3a1, Rps11, Rps15, Rps28, Rps17, Rps5, Rps24, Rps29, Rps20, Rps26, Rps13, Rpl13a, Uba52, Rpl18, Rplp2, Rpl27, Rpl31, Rplp0, Rpl34, Rpl8, Rpl21, Rpl37, Rpl26, Rpl10a, Rpl5, Rpl36a, Rpl4, Rpl18a, Rpl35a, Rpl7a, Rpl22, Rpl38, Rpl11, Rpl29, Rpl23, Rplp1, Rpl14, Rpl9, Rpl27a, Rpl30, Rpl12, Rpl39, Rpl24, Rpl19, Rpl36, Rpl7, Rpl13, Rpl32, Rpl41, Rpl6, Rpl3, Rpl17, Rpl28, Rpl37a, Rpl15, Rpl10, Rpl23a, Rpl35) => L-Glutaminyl-tRNA(Gln)_Large 60S Ribosomal Subunit (Mus musculus)_Small 40S Ribosomal Subunit (Mus musculus)_mRNA (Rps14, Rps3, Rps8, Rpsa, Rps27, Rps15a, Rps10, Rps4x, Rps23, Rps9, Rps16, Rps21, Rps12, Rps25, Rps6, Rps19, Rps2, Rps18, Rack1, Rps7, Fau, Rps3a1, Rps11, Rps15, Rps28, Rps17, Rps5, Rps24, Rps29, Rps20, Rps26, Rps13, Rpl13a, Uba52, Rpl18, Rplp2, Rpl27, Rpl31, Rplp0, Rpl34, Rpl8, Rpl21, Rpl37, Rpl26, Rpl10a, Rpl5, Rpl36a, Rpl4, Rpl18a, Rpl35a, Rpl7a, Rpl22, Rpl38, Rpl11, Rpl29, Rpl23, Rplp1, Rpl14, Rpl9, Rpl27a, Rpl30, Rpl12, Rpl39, Rpl24, Rpl19, Rpl36, Rpl7, Rpl13, Rpl32, Rpl41, Rpl6, Rpl3, Rpl17, Rpl28, Rpl37a, Rpl15, Rpl10, Rpl23a, Rpl35); in Cytoplasm

## Linked pathways
Glutamate Metabolism (SMP0063590) via L-Glutamine

## References
PMID 16141072, PMID 19468303, PMID 15489334

Pathway: Protein Synthesis: Glutamine (SMP0119311, PW120534)